One subsystem of EMBL GEMs Hyphomonas beringensis 25B14 1, a genome-scale metabolic model of Hyphomonas beringensis 25B14 1: 73 reactions and 39 genes.
The model file names no subsystems; reactions are grouped by the subsystem or pathway that their identifiers have in BiGG, VMH, KEGG or MetaCyc, so a group may be only a fragment of its pathway.

- Adenosine + H+ + H2O => Inosine + Ammonium in the cytosol. Adenosine deaminase (EC 3.5.4.4), encoded by WP_034789570.1.
- H2O + Inosine => Hypoxanthine + D-Ribose in the cytosol. Inosine hydrolase (EC 3.2.2.8), encoded by WP_034796323.1.
- Hypoxanthine + 5-Phospho-alpha-D-ribose 1-diphosphate => IMP + Diphosphate in the cytosol. Hypoxanthine phosphoribosyltransferase (Hypoxanthine) (EC 2.4.2.8), encoded by WP_034799287.1.
- Deoxyinosine + Phosphate <=> 2-Deoxy-D-ribose 1-phosphate + Hypoxanthine in the cytosol. Purine-nucleoside phosphorylase (Deoxyinosine) (EC 2.4.2.4), no gene assigned.
- Deoxyuridine + Phosphate <=> 2-Deoxy-D-ribose 1-phosphate + Uracil in the cytosol. Deoxyuridine phosphorylase (EC 2.4.2.4), no gene assigned.
- AMP + ATP <=> 2 ADP in the cytosol. Adenylate kinase (EC 2.7.4.3), encoded by WP_034797023.1.
- AMP + GTP <=> ADP + GDP in the cytosol. Adentylate kinase (GTP) (EC 2.7.4.4), encoded by WP_034797023.1.
- ATP => CAMP + Diphosphate in the cytosol. Adenylate cyclase (EC 4.6.1.1), no gene assigned.
- CAMP + H2O => AMP + H+ in the cytosol. 3',5'-cyclic-nucleotide phosphodiesterase (EC 3.1.4.53), encoded by WP_051601741.1 or WP_081811364.1.
- Adenosine + ATP => ADP + AMP + H+ in the cytosol. Adenosine kinase (EC 2.7.1.74), encoded by WP_034791227.1 or WP_034797023.1.
- AMP + H2O => Adenine + Alpha-D-Ribose 5-phosphate in the cytosol. AMP nucleosidase (EC 3.2.2.4), encoded by WP_034796859.1.
- Adenine + H+ + H2O => Hypoxanthine + Ammonium in the cytosol. Adenine deaminase (EC 3.5.4.2), encoded by WP_034793066.1.
- Adenine + 5-Phospho-alpha-D-ribose 1-diphosphate => AMP + Diphosphate in the cytosol. Adenine phosphoribosyltransferase (EC 2.4.2.8), encoded by WP_034799287.1 or WP_051601788.1.
- ATP + H+ + H2O => ITP + Ammonium in the cytosol. ATP amine hydrolysis (spontaneous) (EC 3.5.4.18), spontaneous (no gene).
- AMP + ITP <=> ADP + IDP in the cytosol. Adentylate kinase (ITP), encoded by WP_034797023.1.
- H2O + ITP => H+ + IMP + Diphosphate in the cytosol. Nucleoside triphosphate pyrophosphorylase (itp) (EC 3.6.1.8), encoded by WP_034796496.1.
- CMP + H2O => Cytosine + Alpha-D-Ribose 5-phosphate in the cytosol. CMP nucleosidase (EC 3.2.2.10), no gene assigned.
- Cytosine + H+ + H2O => Ammonium + Uracil in the cytosol. Cytosine deaminase (EC 3.5.4.1), encoded by WP_051601280.1.
- ATP + CMP <=> ADP + CDP in the cytosol. Cytidylate kinase (CMP) (EC 2.7.4.25), encoded by WP_034791441.1 or WP_034799340.1.
- ATP + CDP <=> ADP + CTP in the cytosol. Nucleoside-diphosphate kinase (ATP:CDP) (EC 2.7.4.6), encoded by WP_034789706.1.
- CTP + H2O => CMP + H+ + Diphosphate in the cytosol. Nucleoside triphosphate pyrophosphorylase (ctp) (EC 3.6.1.8), encoded by WP_034799787.1 or WP_081811456.1.
- CDP + H+ + Phosphoenolpyruvate => CTP + Pyruvate in the cytosol. Pyruvate kinase(4) (EC 2.7.1.40), encoded by WP_034796016.1.
- CDP + Reduced thioredoxin => DCDP + H2O + Oxidized thioredoxin in the cytosol. Ribonucleoside-diphosphate reductase (CDP) (EC 1.17.4.1), encoded by WP_034796135.1.
- ATP + DCMP <=> ADP + DCDP in the cytosol. Cytidylate kinase (dCMP) (EC 2.7.4.25), encoded by WP_034791441.1 or WP_034799340.1.
- ATP + DCDP <=> ADP + DCTP in the cytosol. Nucleoside-diphosphate kinase (ATP:dCDP) (EC 2.7.4.6), encoded by WP_034789706.1.
- DCTP + H+ + H2O => DUTP + Ammonium in the cytosol. DCTP deaminase (EC 3.5.4.13), encoded by WP_034798175.1.
- DUTP + H2O => DUMP + H+ + Diphosphate in the cytosol. DUTP diphosphatase (EC 3.6.1.23), encoded by WP_034794508.1 or WP_034797464.1.
- DUMP + 5,10-Methylenetetrahydrofolate => 7,8-Dihydrofolate + DTMP in the cytosol. Thymidylate synthase (EC 2.1.1.45), encoded by WP_034791703.1.
- ATP + DTMP <=> ADP + DTDP in the cytosol. DTMP kinase (EC 2.7.4.9), encoded by WP_034798705.1.
- ATP + DTDP <=> ADP + DTTP in the cytosol. Nucleoside-diphosphate kinase (ATP:dTDP) (EC 2.7.4.6), encoded by WP_034789706.1.
- DTTP + H2O => DTMP + H+ + Diphosphate in the cytosol. Nucleoside triphosphate pyrophosphorylase (dttp) (EC 3.6.1.19), encoded by WP_034794508.1 or WP_081811456.1.
- ATP + DUDP <=> ADP + DUTP in the cytosol. Nucleoside-diphosphate kinase (ATP:dUDP) (EC 2.7.4.6), encoded by WP_034789706.1.
- DCTP + H2O => DCMP + H+ + Diphosphate in the cytosol. Nucleoside triphosphate pyrophosphorylase (dctp) (EC 3.6.1.65), encoded by WP_034794508.1 or WP_034799787.1 or WP_081811456.1.
- Deoxyadenosine + H+ + H2O => Deoxyinosine + Ammonium in the cytosol. Deoxyadenosine deaminase (EC 3.5.4.4), encoded by WP_034789570.1.
- Deoxycytidine + H+ + H2O => Deoxyuridine + Ammonium in the cytosol. Deoxycytidine deaminase (EC 3.5.4.5), encoded by WP_081811324.1.
- ATP + Deoxyuridine => ADP + DUMP + H+ in the cytosol. Deoxyuridine kinase (ATP:Deoxyuridine) (EC 2.7.1.21), encoded by WP_034796492.1.
- 2 GTP => 2 Diphosphate + Cyclic diguanosine monophosphate in the cytosol. Diguanylate cyclase, encoded by WP_034789745.1 or WP_034798279.1 or WP_034798777.1 or WP_034799534.1 or WP_051601367.1 or WP_051601435.1 or WP_051601530.1 or WP_081811364.1.
- GTP + H+ + H2O => Ammonium + XTP in the cytosol. GTP amine hydrolysis (spontaneous), spontaneous (no gene).
- H2O + XTP => H+ + Diphosphate + Xanthosine 5'-phosphate in the cytosol. Nucleoside triphosphate pyrophosphorylase (xtp) (EC 3.6.1.66), encoded by WP_034796496.1.
- Guanine + 5-Phospho-alpha-D-ribose 1-diphosphate => GMP + Diphosphate in the cytosol. Guanine phosphoribosyltransferase (EC 2.4.2.8), encoded by WP_034799287.1 or WP_051601788.1.
- ATP + GMP <=> ADP + GDP in the cytosol. Guanylate kinase (GMP:ATP) (EC 2.7.4.8), encoded by WP_034797262.1.
- H2O + 5-Phosphoguanylyl(3->5)guanosine => 2 GMP + H+ in the cytosol. Linear diguanylate phosphodiesterase, no gene assigned.
- ATP + GDP <=> ADP + GTP in the cytosol. Nucleoside-diphosphate kinase (ATP:GDP) (EC 2.7.4.6), encoded by WP_034789706.1.
- ATP + UDP <=> ADP + UTP in the cytosol. Nucleoside-diphosphate kinase (ATP:UDP) (EC 2.7.4.6), encoded by WP_034789706.1.
- H2O + UTP => H+ + Diphosphate + UMP in the cytosol. Nucleoside triphosphate pyrophosphorylase (utp) (EC 3.6.1.8), encoded by WP_081811456.1.
- H2O + UMP => Phosphate + Uridine in the cytosol. 5'-nucleotidase (UMP) (EC 3.1.3.5), encoded by WP_051601111.1.
- ATP + Uridine => ADP + H+ + UMP in the cytosol. Uridine kinase  ATPUridine (EC 2.7.1.48), encoded by WP_034799543.1.
- ATP + UMP <=> ADP + UDP in the cytosol. UMP kinase (EC 2.7.4.4), encoded by WP_034791441.1 or WP_034799340.1.
- GTP + Uridine => GDP + H+ + UMP in the cytosol. Uridine kinase (GTP:Uridine) (EC 2.7.1.48), encoded by WP_034799543.1.
- ATP + H+ + Nicotinate D-ribonucleotide <=> Deamino-NAD+ + Diphosphate in the cytosol. Nicotinate-nucleotide adenylyltransferase (EC 2.7.7.18), encoded by WP_034797610.1.
- CMP + H2O => Cytidine + Phosphate in the cytosol. 5'-nucleotidase (CMP) (EC 3.1.3.91), encoded by WP_051601111.1.
- Cytidine + H+ + H2O => Ammonium + Uridine in the cytosol. Cytidine deaminase (EC 3.5.4.5), encoded by WP_081811324.1.
- ATP + Cytidine => ADP + CMP + H+ in the cytosol. ATP:cytidine 5'-phosphotransferase (EC 2.7.1.48), encoded by WP_034799543.1.
- Cytidine + GTP => CMP + GDP + H+ in the cytosol. Cytidine kinase (GTP) (EC 2.7.1.48), encoded by WP_034799543.1.
- GTP + H2O => GMP + H+ + Diphosphate in the cytosol. Nucleoside triphosphate pyrophosphorylase (gtp) (EC 3.6.1.8), encoded by WP_034794508.1 or WP_034799787.1 or WP_081811456.1.
- ATP + H2O => AMP + H+ + Diphosphate in the cytosol. Nucleoside triphosphate pyrophosphorylase (atp) (EC 3.6.1.8), encoded by WP_081811456.1.
- GTP + H2O => Guanosine + Inorganic triphosphate in the cytosol. Nucleoside triphosphate tripolyhydrolase, encoded by WP_034799820.1.
- H+ + Phosphoenolpyruvate + UDP => Pyruvate + UTP in the cytosol. Pyruvate kinase(2) (EC 2.7.1.40), encoded by WP_034796016.1.
- GDP + H+ + Phosphoenolpyruvate => GTP + Pyruvate in the cytosol. Pyruvate kinase(3) (EC 2.7.1.40), encoded by WP_034796016.1.
- ADP + Reduced thioredoxin => DADP + H2O + Oxidized thioredoxin in the cytosol. Ribonucleoside-diphosphate reductase (ADP) (EC 1.17.4.1), encoded by WP_034796135.1.
- ATP + DAMP <=> ADP + DADP in the cytosol. Deoxyadenylate kinase (EC 2.7.4.3), encoded by WP_034797023.1.
- ATP + DADP <=> ADP + DATP in the cytosol. Nucleoside-diphosphate kinase (ATP:dADP) (EC 2.7.4.6), encoded by WP_034789706.1.
- DATP + H2O => DAMP + H+ + Diphosphate in the cytosol. Nucleoside triphosphate pyrophosphorylase (datp) (EC 3.6.1.19), encoded by WP_081811456.1.
- GDP + Reduced thioredoxin => DGDP + H2O + Oxidized thioredoxin in the cytosol. Ribonucleoside-diphosphate reductase (GDP) (EC 1.17.4.1), encoded by WP_034796135.1.
- ATP + DGMP <=> ADP + DGDP in the cytosol. Deoxyguanylate kinase (dGMP:ATP) (EC 2.7.4.8), encoded by WP_034797262.1.
- ATP + DGDP <=> ADP + DGTP in the cytosol. Nucleoside-diphosphate kinase (ATP:dGDP) (EC 2.7.4.6), encoded by WP_034789706.1.
- DGTP + H2O => DGMP + H+ + Diphosphate in the cytosol. Nucleoside triphosphate pyrophosphorylase (dgtp) (EC 3.6.1.19), encoded by WP_034794508.1 or WP_034799787.1 or WP_081811456.1.
- DGTP + H2O => Deoxyguanosine + Inorganic triphosphate in the cytosol. Nucleoside triphosphate tripolyhydrolase (EC 3.1.5.1), encoded by WP_034791245.1 or WP_034799820.1.
- Reduced thioredoxin + UDP => DUDP + H2O + Oxidized thioredoxin in the cytosol. Ribonucleoside-diphosphate reductase (UDP) (EC 1.17.4.1), encoded by WP_034796135.1.
- ATP + Flavodoxin (reduced) - obsolete => DATP + H2O + Flavodoxin (oxidized) - obsolete in the cytosol. Ribonucleoside-triphosphate reductase (ATP) (flavodoxin), no gene assigned.
- ATP + Thymidine => ADP + DTMP + H+ in the cytosol. Thymidine kinase (ATP:thymidine) (EC 2.7.1.21), encoded by WP_034796492.1.
- H2O + Xanthosine => D-Ribose + Xanthine in the cytosol. Xanthosine hydrolase (EC 3.2.2.1), encoded by WP_034796323.1.
- 5-Phospho-alpha-D-ribose 1-diphosphate + Xanthine => Diphosphate + Xanthosine 5'-phosphate in the cytosol. Xanthine phosphoribosyltransferase (EC 2.4.2.8), encoded by WP_034799287.1.

Subsystem: Nucleotide Salvage Pathway